Organism: Strongyloides ratti. Proteins placed by automatic annotation (unreviewed entries).

Other members. Genes: SRAE_1000235900 (A0A090L7J1), SRAE_X000086800 (A0A090LV51)

Pathway: L-lysine degradation via saccharopine pathway (amino-acid degradation) in Strongyloides ratti.
